One subsystem of EMBL GEMs Aquimarina latercula DSM 2041, a genome-scale metabolic model of Aquimarina latercula DSM 2041: 132 reactions and 14 genes.
The model file names no subsystems; reactions are grouped by the subsystem or pathway that their identifiers have in BiGG, VMH, KEGG or MetaCyc, so a group may be only a fragment of its pathway.

reaction | equation | compartment | EC | gene rule | PMID
2-acyl-glycerophospho-glycerol acyltransferase (n-C12:0) | 2-Acyl-sn-glycero-3-phosphoglycerol (n-C12:0) + ATP + Dodecanoate (n-C12:0) => AMP + Phosphatidylglycerol (didodecanoyl, n-C12:0) + Diphosphate | cytosol | - | - | -
2-acyl-glycerophospho-glycerol acyltransferase (n-C14:1) | 2-Acyl-sn-glycero-3-phosphoglycerol (n-C14:1) + ATP + Tetradecenoate (n-C14:1) => AMP + Phosphatidylglycerol (ditetradec-7-enoyl, n-C14:1) + Diphosphate | cytosol | - | - | -
Diacylglycerol kinase (n-C12:0) | 1,2-Diacyl-sn-glycerol (didodecanoyl, n-C12:0) + ATP => ADP + H+ + 1,2-didodecanoyl-sn-glycerol 3-phosphate | cytosol | - | WP_081415595.1 | -
CDP-diacylglycerol synthetase (n-C12:0) | CTP + H+ + 1,2-didodecanoyl-sn-glycerol 3-phosphate => CDP-1,2-didodecanoylglycerol + Diphosphate | cytosol | 2.7.7.41 | WP_027392391.1 or WP_027395627.1 | -
Phosphatidylglycerol synthase (n-C12:0) | CDP-1,2-didodecanoylglycerol + Glycerol 3-phosphate => CMP + H+ + Phosphatidylglycerophosphate (didodecanoyl, n-C12:0) | cytosol | 2.7.8.5 | - | -
Phosphatidylserine syntase (n-C12:0) | CDP-1,2-didodecanoylglycerol + L-Serine => CMP + H+ + Phosphatidylserine (didodecanoyl, n-C12:0) | cytosol | 2.7.8.8 | WP_027392321.1 | -
Phosphatidylserine decarboxylase (n-C12:0) | H+ + Phosphatidylserine (didodecanoyl, n-C12:0) => CO2 + Phosphatidylethanolamine (didodecanoyl, n-C12:0) | cytosol | 4.1.1.65 | WP_027392392.1 | -
Diacylglycerol kinase (n-C14:0) | 1,2-Diacyl-sn-glycerol (ditetradecanoyl, n-C14:0) + ATP => ADP + H+ + 1,2-ditetradecanoyl-sn-glycerol 3-phosphate | cytosol | - | WP_081415595.1 | -
CDP-diacylglycerol synthetase (n-C14:0) | CTP + H+ + 1,2-ditetradecanoyl-sn-glycerol 3-phosphate => CDP-1,2-ditetradecanoylglycerol + Diphosphate | cytosol | 2.7.7.41 | WP_027392391.1 or WP_027395627.1 | -
Phosphatidylglycerol synthase (n-C14:0) | CDP-1,2-ditetradecanoylglycerol + Glycerol 3-phosphate => CMP + H+ + Phosphatidylglycerophosphate (ditetradecanoyl, n-C14:0) | cytosol | - | - | -
Phosphatidylglycerol phosphate phosphatase (n-C14:0) | H2O + Phosphatidylglycerophosphate (ditetradecanoyl, n-C14:0) => Phosphatidylglycerol (ditetradecanoyl, n-C14:0) + Phosphate | cytosol | - | - | -
Phosphatidylserine syntase (n-C14:0) | CDP-1,2-ditetradecanoylglycerol + L-Serine => CMP + H+ + Phosphatidylserine (ditetradecanoyl, n-C14:0) | cytosol | - | WP_027392321.1 | -
Phosphatidylserine decarboxylase (n-C14:0) | H+ + Phosphatidylserine (ditetradecanoyl, n-C14:0) => CO2 + Phosphatidylethanolamine (ditetradecanoyl, n-C14:0) | cytosol | - | WP_027392392.1 | -
Diacylglycerol kinase (n-C14:1) | 1,2-Diacyl-sn-glycerol (ditetradec-7-enoyl, n-C14:1) + ATP => ADP + H+ + 1,2-ditetradec-7-enoyl-sn-glycerol 3-phosphate | cytosol | - | WP_081415595.1 | -
CDP-diacylglycerol synthetase (n-C14:1) | CTP + H+ + 1,2-ditetradec-7-enoyl-sn-glycerol 3-phosphate => CDP-1,2-ditetradec-7-enoylglycerol + Diphosphate | cytosol | 2.7.7.41 | WP_027392391.1 | -
Phosphatidylglycerol synthase (n-C14:1) | CDP-1,2-ditetradec-7-enoylglycerol + Glycerol 3-phosphate => CMP + H+ + Phosphatidylglycerophosphate (ditetradec-7-enoyl, n-C14:1) | cytosol | - | - | -
Phosphatidylserine syntase (n-C14:1) | CDP-1,2-ditetradec-7-enoylglycerol + L-Serine => CMP + H+ + Phosphatidylserine (ditetradec-7-enoyl, n-C14:1) | cytosol | - | - | -
Phosphatidylserine decarboxylase (n-C14:1) | H+ + Phosphatidylserine (ditetradec-7-enoyl, n-C14:1) => CO2 + Phosphatidylethanolamine (ditetradec-7-enoyl, n-C14:1) | cytosol | - | WP_027392392.1 | -
Diacylglycerol kinase (n-C16:0) | 1,2-Diacyl-sn-glycerol (dihexadecanoyl, n-C16:0) + ATP => ADP + H+ + 1,2-dihexadecanoyl-sn-glycerol 3-phosphate | cytosol | 2.7.1.107 | WP_081415595.1 | -
CDP-diacylglycerol synthetase (n-C16:0) | CTP + H+ + 1,2-dihexadecanoyl-sn-glycerol 3-phosphate => CDP-1,2-dihexadecanoylglycerol + Diphosphate | cytosol | 2.7.7.41 | WP_027392391.1 or WP_027395627.1 | -
Phosphatidylglycerol synthase (n-C16:0) | CDP-1,2-dihexadecanoylglycerol + Glycerol 3-phosphate => CMP + H+ + Phosphatidylglycerophosphate (dihexadecanoyl, n-C16:0) | cytosol | 2.7.8.5 | - | -
Phosphatidylglycerol phosphate phosphatase (n-C16:0) | H2O + Phosphatidylglycerophosphate (dihexadecanoyl, n-C16:0) => Phosphatidylglycerol (dihexadecanoyl, n-C16:0) + Phosphate | cytosol | 3.1.3.27 | - | -
Phosphatidylserine syntase (n-C16:0) | CDP-1,2-dihexadecanoylglycerol + L-Serine => CMP + H+ + Phosphatidylserine (dihexadecanoyl, n-C16:0) | cytosol | 2.7.8.8 | WP_027392321.1 | -
Phosphatidylserine decarboxylase (n-C16:0) | H+ + Phosphatidylserine (dihexadecanoyl, n-C16:0) => CO2 + Phosphatidylethanolamine (dihexadecanoyl, n-C16:0) | cytosol | 4.1.1.65 | WP_027392392.1 | -
Glycerophosphodiester phosphodiesterase (Glycerophosphoglycerol) | Glycerophosphoglycerol + H2O => Glycerol + Glycerol 3-phosphate + H+ | cytosol | 3.1.4.46 | WP_027394904.1 | -
Glycerol-3-phosphate acyltransferase (C12:0) | Dodecanoyl-ACP (n-C12:0ACP) + Glycerol 3-phosphate => 1-dodecanoyl-sn-glycerol 3-phosphate + Acyl carrier protein | cytosol | 2.3.1.15 | - | -
1-tetradecanoyl-sn-glycerol 3-phosphate O-acyltransferase (n-C12:0) | 1-dodecanoyl-sn-glycerol 3-phosphate + Dodecanoyl-ACP (n-C12:0ACP) => Acyl carrier protein + 1,2-didodecanoyl-sn-glycerol 3-phosphate | cytosol | 2.3.1.51 | WP_027392738.1 or WP_035086029.1 | -
Glycerol-3-phosphate acyltransferase (C14:0) | Glycerol 3-phosphate + Myristoyl-ACP (n-C14:0ACP) => 1-tetradecanoyl-sn-glycerol 3-phosphate + Acyl carrier protein | cytosol | 2.3.1.15 | - | -
1-tetradecanoyl-sn-glycerol 3-phosphate O-acyltransferase (n-C14:0) | 1-tetradecanoyl-sn-glycerol 3-phosphate + Myristoyl-ACP (n-C14:0ACP) => Acyl carrier protein + 1,2-ditetradecanoyl-sn-glycerol 3-phosphate | cytosol | 2.3.1.51 | WP_027392738.1 or WP_035086029.1 | -
Glycerol-3-phosphate acyltransferase (C14:1) | Glycerol 3-phosphate + Cis-tetradec-7-enoyl-[acyl-carrier protein] (n-C14:1) => 1-tetradec-7-enoyl-sn-glycerol 3-phosphate + Acyl carrier protein | cytosol | 2.3.1.15 | - | -
1-tetradec-7-enoyl-sn-glycerol 3-phosphate O-acyltransferase (n-C14:1) | 1-tetradec-7-enoyl-sn-glycerol 3-phosphate + Cis-tetradec-7-enoyl-[acyl-carrier protein] (n-C14:1) => Acyl carrier protein + 1,2-ditetradec-7-enoyl-sn-glycerol 3-phosphate | cytosol | 2.3.1.51 | WP_027392738.1 or WP_035086029.1 | -
Glycerol-3-phosphate acyltransferase (C16:0) | Glycerol 3-phosphate + Palmitoyl-ACP (n-C16:0ACP) => 1-hexadecanoyl-sn-glycerol 3-phosphate + Acyl carrier protein | cytosol | 2.3.1.15 | - | -
1-hexadecanoyl-sn-glycerol 3-phosphate O-acyltransferase (n-C16:0) | 1-hexadecanoyl-sn-glycerol 3-phosphate + Palmitoyl-ACP (n-C16:0ACP) => Acyl carrier protein + 1,2-dihexadecanoyl-sn-glycerol 3-phosphate | cytosol | 2.3.1.51 | WP_027392738.1 or WP_035085431.1 or WP_035086029.1 | -
Glycerol-3-phosphate acyltransferase (C16:1) | Glycerol 3-phosphate + Cis-hexadec-9-enoyl-[acyl-carrier protein] (n-C16:1) => 1-hexadec-9-enoyl-sn-glycerol 3-phosphate + Acyl carrier protein | cytosol | 2.3.1.15 | - | -
1-hexadec-7-enoyl-sn-glycerol 3-phosphate O-acyltransferase (n-C16:1) | 1-hexadec-9-enoyl-sn-glycerol 3-phosphate + Cis-hexadec-9-enoyl-[acyl-carrier protein] (n-C16:1) => Acyl carrier protein + 1,2-dihexadec-9-enoyl-sn-glycerol 3-phosphate | cytosol | 2.3.1.51 | WP_027392738.1 or WP_035086029.1 | -
CDP-diacylglycerol synthetase (n-C16:1) | CTP + H+ + 1,2-dihexadec-9-enoyl-sn-glycerol 3-phosphate => CDP-1,2-dihexadec-9-enoylglycerol + Diphosphate | cytosol | 2.7.7.41 | WP_027392391.1 or WP_027395627.1 | -
Phosphatidylglycerol synthase (n-C16:1) | CDP-1,2-dihexadec-9-enoylglycerol + Glycerol 3-phosphate => CMP + H+ + Phosphatidylglycerophosphate (dihexadec-9-enoyl, n-C16:1) | cytosol | 2.7.8.5 | - | -
Phosphatidylglycerol phosphate phosphatase (n-C16:1) | H2O + Phosphatidylglycerophosphate (dihexadec-9-enoyl, n-C16:1) => Phosphatidylglycerol (dihexadec-9-enoyl, n-C16:1) + Phosphate | cytosol | 3.1.3.27 | - | -
Phosphatidylserine syntase (n-C16:1) | CDP-1,2-dihexadec-9-enoylglycerol + L-Serine => CMP + H+ + Phosphatidylserine (dihexadec-9-enoyl, n-C16:1) | cytosol | 2.7.8.8 | WP_027392321.1 | -
Phosphatidylserine decarboxylase (n-C16:1) | H+ + Phosphatidylserine (dihexadec-9-enoyl, n-C16:1) => CO2 + Phosphatidylethanolamine (dihexadec-9enoyl, n-C16:1) | cytosol | 4.1.1.65 | WP_027392392.1 | -
Glycerol-3-phosphate acyltransferase (C18:0) | Glycerol 3-phosphate + Octadecanoyl-ACP (n-C18:0ACP) => 1-octadecanoyl-sn-glycerol 3-phosphate + Acyl carrier protein | cytosol | 2.3.1.15 | - | -
1-octadecanoyl-sn-glycerol 3-phosphate O-acyltransferase (n-C18:0) | 1-octadecanoyl-sn-glycerol 3-phosphate + Octadecanoyl-ACP (n-C18:0ACP) => Acyl carrier protein + 1,2-dioctadecanoyl-sn-glycerol 3-phosphate | cytosol | 2.3.1.51 | WP_027392738.1 or WP_035086029.1 | -
CDP-diacylglycerol synthetase (n-C18:0) | CTP + H+ + 1,2-dioctadecanoyl-sn-glycerol 3-phosphate => CDP-1,2-dioctadecanoylglycerol + Diphosphate | cytosol | 2.7.7.41 | WP_027392391.1 or WP_027395627.1 | -
Phosphatidylglycerol synthase (n-C18:0) | CDP-1,2-dioctadecanoylglycerol + Glycerol 3-phosphate => CMP + H+ + Phosphatidylglycerophosphate (dioctadecanoyl, n-C18:0) | cytosol | 2.7.8.5 | - | -
Phosphatidylserine syntase (n-C18:0) | CDP-1,2-dioctadecanoylglycerol + L-Serine => CMP + H+ + Phosphatidylserine (dioctadecanoyl, n-C18:0) | cytosol | 2.7.8.8 | WP_027392321.1 | -
Phosphatidylserine decarboxylase (n-C18:0) | H+ + Phosphatidylserine (dioctadecanoyl, n-C18:0) => CO2 + Phosphatidylethanolamine (dioctadecanoyl, n-C18:0) | cytosol | 4.1.1.65 | WP_027392392.1 | -
Phosphatidate phosphatase (n-C18:0) | H2O + 1,2-dioctadecanoyl-sn-glycerol 3-phosphate => 1,2-Diacyl-sn-glycerol (dioctadecanoyl, n-C18:0) + Phosphate | cytosol | - | - | -
Diacylglycerol kinase (n-C18:0) | 1,2-Diacyl-sn-glycerol (dioctadecanoyl, n-C18:0) + ATP => ADP + H+ + 1,2-dioctadecanoyl-sn-glycerol 3-phosphate | cytosol | - | WP_081415595.1 | -
Glycerol-3-phosphate acyltransferase (C18:1) | Glycerol 3-phosphate + Cis-octadec-11-enoyl-[acyl-carrier protein] (n-C18:1) => 1-octadec-11-enoyl-sn-glycerol 3-phosphate + Acyl carrier protein | cytosol | 2.3.1.15 | - | -
1-octadec-7-enoyl-sn-glycerol 3-phosphate O-acyltransferase (n-C18:1) | 1-octadec-11-enoyl-sn-glycerol 3-phosphate + Cis-octadec-11-enoyl-[acyl-carrier protein] (n-C18:1) => Acyl carrier protein + 1,2-dioctadec-11-enoyl-sn-glycerol 3-phosphate | cytosol | 2.3.1.51 | WP_027392738.1 or WP_035086029.1 | -
CDP-diacylglycerol synthetase (n-C18:1) | CTP + H+ + 1,2-dioctadec-11-enoyl-sn-glycerol 3-phosphate => CDP-1,2-dioctadec-11-enoylglycerol + Diphosphate | cytosol | 2.7.7.41 | WP_027392391.1 or WP_027395627.1 | -
Phosphatidylglycerol synthase (n-C18:1) | CDP-1,2-dioctadec-11-enoylglycerol + Glycerol 3-phosphate => CMP + H+ + Phosphatidylglycerophosphate (dioctadec-11-enoyl, n-C18:1) | cytosol | 2.7.8.5 | - | -
Phosphatidylglycerol phosphate phosphatase (n-C18:1) | H2O + Phosphatidylglycerophosphate (dioctadec-11-enoyl, n-C18:1) => Phosphatidylglycerol (dioctadec-11-enoyl, n-C18:1) + Phosphate | cytosol | 3.1.3.27 | - | -
Phosphatidylserine syntase (n-C18:1) | CDP-1,2-dioctadec-11-enoylglycerol + L-Serine => CMP + H+ + Phosphatidylserine (dioctadec-11-enoyl, n-C18:1) | cytosol | 2.7.8.8 | WP_027392321.1 | -
Phosphatidylserine decarboxylase (n-C18:1) | H+ + Phosphatidylserine (dioctadec-11-enoyl, n-C18:1) => CO2 + Phosphatidylethanolamine (dioctadec-11-enoyl, n-C18:1) | cytosol | 4.1.1.65 | WP_027392392.1 | -
Glycerol-3-phosphate dehydrogenase (NAD) | Glycerol 3-phosphate + NAD+ <=> Dihydroxyacetone phosphate + H+ + NADH | cytosol | 1.1.1.94 | WP_027394394.1 | -
Lysophospholipase L2 (2-acylglycerophosphoethanolamine, n-C16:0) | 2-Acyl-sn-glycero-3-phosphoethanolamine (n-C16:0) + H2O => Sn-Glycero-3-phosphoethanolamine + H+ + Hexadecanoate (n-C16:0) | cytosol | 3.1.1.5 | WP_027391155.1 | -
Glycerophosphodiester phosphodiesterase (Glycerophosphoethanolamine) | Sn-Glycero-3-phosphoethanolamine + H2O => Ethanolamine + Glycerol 3-phosphate + H+ | cytosol | 3.1.4.46 | WP_027394904.1 | -
Lysophospholipase L2 (2-acylglycerophosphoethanolamine, n-C18:0) | 2-Acyl-sn-glycero-3-phosphoethanolamine (n-C18:0) + H2O => Sn-Glycero-3-phosphoethanolamine + H+ + Octadecanoate (n-C18:0) | cytosol | 3.1.1.5 | WP_027391155.1 | -
2-acyl-glycerophospho-glycerol acyltransferase (n-C18:0) | 2-Acyl-sn-glycero-3-phosphoglycerol (n-C18:0) + ATP + Octadecanoate (n-C18:0) => AMP + Phosphatidylglycerol (dioctadecanoyl, n-C18:0) + Diphosphate | cytosol | - | - | -
Phosphatidylglycerol phosphate phosphatase (periplasm, n-C14:0) | H2O + Phosphatidylglycerophosphate (didodecanoyl, n-C12:0) => Phosphatidylglycerol (didodecanoyl, n-C12:0) + Phosphate | periplasm | 3.1.3.27 | - | -
Cardiolipin synthase (periplasmic, n-C12:0) | 2 Phosphatidylglycerol (didodecanoyl, n-C12:0) <=> Cardiolipin (tetradodecanoyl, n-C12:0) + Glycerol | periplasm | - | WP_025740791.1 | -
Cardiolipin hydrolase (periplasm, n-C12:0) | Cardiolipin (tetradodecanoyl, n-C12:0) + H2O => H+ + 1,2-didodecanoyl-sn-glycerol 3-phosphate + Phosphatidylglycerol (didodecanoyl, n-C12:0) | periplasm | - | - | -
Phosphatidate phosphatase (periplasmic, n-C12:0) | H2O + 1,2-didodecanoyl-sn-glycerol 3-phosphate => 1,2-Diacyl-sn-glycerol (didodecanoyl, n-C12:0) + Phosphate | periplasm | - | - | -
Phospholipase A2 (phosphatidate, n-C12:0) (periplasm) | H2O + 1,2-didodecanoyl-sn-glycerol 3-phosphate => 1-dodecanoyl-sn-glycerol 3-phosphate + Dodecanoate (n-C12:0) + H+ | periplasm | 3.1.1.4 | WP_051335935.1 | -
Lysophospholipase L1 (2-acylglycerophosphotidate, n-C12:0) (periplasm) | 1-dodecanoyl-sn-glycerol 3-phosphate + H2O => Dodecanoate (n-C12:0) + Glycerol 3-phosphate + H+ | periplasm | 3.1.1.5 | WP_027391475.1 | -
Phospholipase A1 (phosphatidylglycerol, n-C12:0) (periplasm) | H2O + Phosphatidylglycerol (didodecanoyl, n-C12:0) => 2-Acyl-sn-glycero-3-phosphoglycerol (n-C12:0) + Dodecanoate (n-C12:0) + H+ | periplasm | - | WP_051335935.1 | -
Phospholipase A2 (phosphatidylglycerol, n-C12:0) (periplasm) | H2O + Phosphatidylglycerol (didodecanoyl, n-C12:0) => 1-Acyl-sn-glycero-3-phosphoglycerol (n-C12:0) + Dodecanoate (n-C12:0) + H+ | periplasm | - | WP_051335935.1 | -
Lysophospholipase L1 (2-acylglycerophosphoglycerol, n-C12:0) (periplasm) | 1-Acyl-sn-glycero-3-phosphoglycerol (n-C12:0) + H2O => Dodecanoate (n-C12:0) + Glycerophosphoglycerol + H+ | periplasm | - | WP_027391475.1 | -
Cardiolipin synthase (periplasmic, n-C14:0) | 2 Phosphatidylglycerol (ditetradecanoyl, n-C14:0) <=> Cardiolipin (tetratetradecanoyl, n-C14:0) + Glycerol | periplasm | - | WP_025740791.1 | -
Cardiolipin hydrolase (periplasm, n-C14:0) | Cardiolipin (tetratetradecanoyl, n-C14:0) + H2O => H+ + 1,2-ditetradecanoyl-sn-glycerol 3-phosphate + Phosphatidylglycerol (ditetradecanoyl, n-C14:0) | periplasm | - | - | -
Phosphatidate phosphatase (periplasmic, n-C14:0) | H2O + 1,2-ditetradecanoyl-sn-glycerol 3-phosphate => 1,2-Diacyl-sn-glycerol (ditetradecanoyl, n-C14:0) + Phosphate | periplasm | - | - | -
Phospholipase A2 (phosphatidate, n-C14:0) (periplasm) | H2O + 1,2-ditetradecanoyl-sn-glycerol 3-phosphate => 1-tetradecanoyl-sn-glycerol 3-phosphate + H+ + Tetradecanoate (n-C14:0) | periplasm | 3.1.1.4 | WP_051335935.1 | -
Lysophospholipase L1 (2-acylglycerophosphotidate, n-C14:0) (periplasm) | 1-tetradecanoyl-sn-glycerol 3-phosphate + H2O => Glycerol 3-phosphate + H+ + Tetradecanoate (n-C14:0) | periplasm | 3.1.1.5 | WP_027391475.1 | -
Phospholipase A2 (phosphatidylglycerol, n-C14:0) (periplasm) | H2O + Phosphatidylglycerol (ditetradecanoyl, n-C14:0) => 1-Acyl-sn-glycero-3-phosphoglycerol (n-C14:0) + H+ + Tetradecanoate (n-C14:0) | periplasm | - | WP_051335935.1 | -
Lysophospholipase L1 (2-acylglycerophosphoglycerol, n-C14:0) (periplasm) | 1-Acyl-sn-glycero-3-phosphoglycerol (n-C14:0) + H2O => Glycerophosphoglycerol + H+ + Tetradecanoate (n-C14:0) | periplasm | - | WP_027391475.1 | -
Cardiolipin synthase (periplasmic, n-C14:1) | 2 Phosphatidylglycerol (ditetradec-7-enoyl, n-C14:1) <=> Cardiolipin (tetratetradec-7-enoyl, n-C14:1) + Glycerol | periplasm | - | WP_025740791.1 | -
Cardiolipin hydrolase (periplasm, n-C14:1) | Cardiolipin (tetratetradec-7-enoyl, n-C14:1) + H2O => H+ + 1,2-ditetradec-7-enoyl-sn-glycerol 3-phosphate + Phosphatidylglycerol (ditetradec-7-enoyl, n-C14:1) | periplasm | - | - | -
Phosphatidate phosphatase (periplasmic, n-C14:1) | H2O + 1,2-ditetradec-7-enoyl-sn-glycerol 3-phosphate => 1,2-Diacyl-sn-glycerol (ditetradec-7-enoyl, n-C14:1) + Phosphate | periplasm | - | - | -
Phospholipase A2 (phosphatidate, n-C14:1) (periplasm) | H2O + 1,2-ditetradec-7-enoyl-sn-glycerol 3-phosphate => 1-tetradec-7-enoyl-sn-glycerol 3-phosphate + H+ + Tetradecenoate (n-C14:1) | periplasm | 3.1.1.4 | WP_051335935.1 | -
Lysophospholipase L1 (2-acylglycerophosphotidate, n-C14:1) (periplasm) | 1-tetradec-7-enoyl-sn-glycerol 3-phosphate + H2O => Glycerol 3-phosphate + H+ + Tetradecenoate (n-C14:1) | periplasm | 3.1.1.5 | WP_027391475.1 | -
Phospholipase A1 (phosphatidylglycerol, n-C14:1) (periplasm) | H2O + Phosphatidylglycerol (ditetradec-7-enoyl, n-C14:1) => 2-Acyl-sn-glycero-3-phosphoglycerol (n-C14:1) + H+ + Tetradecenoate (n-C14:1) | periplasm | - | WP_051335935.1 | -
Phospholipase A2 (phosphatidylglycerol, n-C14:1) (periplasm) | H2O + Phosphatidylglycerol (ditetradec-7-enoyl, n-C14:1) => 1-Acyl-sn-glycero-3-phosphoglycerol (n-C14:1) + H+ + Tetradecenoate (n-C14:1) | periplasm | - | WP_051335935.1 | -
Lysophospholipase L1 (2-acylglycerophosphoglycerol, n-C14:1) (periplasm) | 1-Acyl-sn-glycero-3-phosphoglycerol (n-C14:1) + H2O => Glycerophosphoglycerol + H+ + Tetradecenoate (n-C14:1) | periplasm | - | WP_027391475.1 | -
Cardiolipin synthase (periplasmic, n-C16:0) | 2 Phosphatidylglycerol (dihexadecanoyl, n-C16:0) <=> Cardiolipin (tetrahexadecanoyl, n-C16:0) + Glycerol | periplasm | - | WP_025740791.1 | -
Cardiolipin hydrolase (periplasm, n-C16:0) | Cardiolipin (tetrahexadecanoyl, n-C16:0) + H2O => H+ + 1,2-dihexadecanoyl-sn-glycerol 3-phosphate + Phosphatidylglycerol (dihexadecanoyl, n-C16:0) | periplasm | - | - | -
Phosphatidate phosphatase (periplasmic, n-C16:0) | H2O + 1,2-dihexadecanoyl-sn-glycerol 3-phosphate => 1,2-Diacyl-sn-glycerol (dihexadecanoyl, n-C16:0) + Phosphate | periplasm | 3.1.3.4 | - | -
Phospholipase A2 (phosphatidate, n-C16:0) (periplasm) | H2O + 1,2-dihexadecanoyl-sn-glycerol 3-phosphate => 1-hexadecanoyl-sn-glycerol 3-phosphate + H+ + Hexadecanoate (n-C16:0) | periplasm | 3.1.1.4 | WP_051335935.1 | -
Lysophospholipase L1 (2-acylglycerophosphotidate, n-C16:0) (periplasm) | 1-hexadecanoyl-sn-glycerol 3-phosphate + H2O => Glycerol 3-phosphate + H+ + Hexadecanoate (n-C16:0) | periplasm | 3.1.1.5 | WP_027391475.1 | -
Phospholipase A2 (phosphatidylglycerol, n-C16:0) (periplasm) | H2O + Phosphatidylglycerol (dihexadecanoyl, n-C16:0) => 1-Acyl-sn-glycero-3-phosphoglycerol (n-C16:0) + H+ + Hexadecanoate (n-C16:0) | periplasm | - | WP_051335935.1 | -
Lysophospholipase L1 (2-acylglycerophosphoglycerol, n-C16:0) (periplasm) | 1-Acyl-sn-glycero-3-phosphoglycerol (n-C16:0) + H2O => Glycerophosphoglycerol + H+ + Hexadecanoate (n-C16:0) | periplasm | - | WP_027391475.1 | -
Cardiolipin synthase (periplasmic, n-C16:1) | 2 Phosphatidylglycerol (dihexadec-9-enoyl, n-C16:1) <=> Cardiolipin (tetrahexadec-9-enoyl, n-C16:1) + Glycerol | periplasm | - | WP_025740791.1 | -
Cardiolipin hydrolase (periplasm, n-C16:1) | Cardiolipin (tetrahexadec-9-enoyl, n-C16:1) + H2O => H+ + 1,2-dihexadec-9-enoyl-sn-glycerol 3-phosphate + Phosphatidylglycerol (dihexadec-9-enoyl, n-C16:1) | periplasm | - | - | -
Phospholipase A2 (phosphatidate, n-C16:1) (periplasm) | H2O + 1,2-dihexadec-9-enoyl-sn-glycerol 3-phosphate => 1-hexadec-9-enoyl-sn-glycerol 3-phosphate + H+ + Hexadecenoate (n-C16:1) | periplasm | - | WP_051335935.1 | -
Lysophospholipase L1 (2-acylglycerophosphotidate, n-C16:1) (periplasm) | 1-hexadec-9-enoyl-sn-glycerol 3-phosphate + H2O => Glycerol 3-phosphate + H+ + Hexadecenoate (n-C16:1) | periplasm | - | WP_027391475.1 | -
Phospholipase A2 (phosphatidylglycerol, n-C16:1) (periplasm) | H2O + Phosphatidylglycerol (dihexadec-9-enoyl, n-C16:1) => 1-Acyl-sn-glycero-3-phosphoglycerol (n-C16:1) + H+ + Hexadecenoate (n-C16:1) | periplasm | - | WP_051335935.1 | -
Lysophospholipase L1 (2-acylglycerophosphoglycerol, n-C16:1) (periplasm) | 1-Acyl-sn-glycero-3-phosphoglycerol (n-C16:1) + H2O => Glycerophosphoglycerol + H+ + Hexadecenoate (n-C16:1) | periplasm | - | WP_027391475.1 | -
Cardiolipin synthase (periplasmic, n-C18:0) | 2 Phosphatidylglycerol (dioctadecanoyl, n-C18:0) <=> Cardiolipin (tetraoctadecanoyl, n-C18:0) + Glycerol | periplasm | - | WP_025740791.1 | -
Cardiolipin hydrolase (periplasm, n-C18:0) | Cardiolipin (tetraoctadecanoyl, n-C18:0) + H2O => H+ + 1,2-dioctadecanoyl-sn-glycerol 3-phosphate + Phosphatidylglycerol (dioctadecanoyl, n-C18:0) | periplasm | - | - | -
Phospholipase A2 (phosphatidate, n-C18:0) (periplasm) | H2O + 1,2-dioctadecanoyl-sn-glycerol 3-phosphate => 1-octadecanoyl-sn-glycerol 3-phosphate + H+ + Octadecanoate (n-C18:0) | periplasm | 3.1.1.4 | WP_051335935.1 | -
Lysophospholipase L1 (2-acylglycerophosphotidate, n-C18:0) (periplasm) | 1-octadecanoyl-sn-glycerol 3-phosphate + H2O => Glycerol 3-phosphate + H+ + Octadecanoate (n-C18:0) | periplasm | 3.1.1.5 | WP_027391475.1 | -
Phospholipase A1 (phosphatidylglycerol, n-C18:0) (periplasm) | H2O + Phosphatidylglycerol (dioctadecanoyl, n-C18:0) => 2-Acyl-sn-glycero-3-phosphoglycerol (n-C18:0) + H+ + Octadecanoate (n-C18:0) | periplasm | - | WP_051335935.1 | -
Phospholipase A2 (phosphatidylglycerol, n-C18:0) (periplasm) | H2O + Phosphatidylglycerol (dioctadecanoyl, n-C18:0) => 1-Acyl-sn-glycero-3-phosphoglycerol (n-C18:0) + H+ + Octadecanoate (n-C18:0) | periplasm | - | WP_051335935.1 | -
Lysophospholipase L1 (2-acylglycerophosphoglycerol, n-C18:0) (periplasm) | 1-Acyl-sn-glycero-3-phosphoglycerol (n-C18:0) + H2O => Glycerophosphoglycerol + H+ + Octadecanoate (n-C18:0) | periplasm | - | WP_027391475.1 | -
Cardiolipin synthase (periplasmic, n-C18:1) | 2 Phosphatidylglycerol (dioctadec-11-enoyl, n-C18:1) <=> Cardiolipin (tetraoctadec-11-enoyl, n-C18:1) + Glycerol | periplasm | - | WP_025740791.1 | -
Cardiolipin hydrolase (periplasm, n-C18:1) | Cardiolipin (tetraoctadec-11-enoyl, n-C18:1) + H2O => H+ + 1,2-dioctadec-11-enoyl-sn-glycerol 3-phosphate + Phosphatidylglycerol (dioctadec-11-enoyl, n-C18:1) | periplasm | - | - | -
Phospholipase A2 (phosphatidate, n-C18:1) (periplasm) | H2O + 1,2-dioctadec-11-enoyl-sn-glycerol 3-phosphate => 1-octadec-11-enoyl-sn-glycerol 3-phosphate + H+ + Octadecenoate (n-C18:1) | periplasm | - | WP_051335935.1 | -
Lysophospholipase L1 (2-acylglycerophosphotidate, n-C18:1) (periplasm) | 1-octadec-11-enoyl-sn-glycerol 3-phosphate + H2O => Glycerol 3-phosphate + H+ + Octadecenoate (n-C18:1) | periplasm | - | WP_027391475.1 | -
Phospholipase A2 (phosphatidylglycerol, n-C18:1) (periplasm) | H2O + Phosphatidylglycerol (dioctadec-11-enoyl, n-C18:1) => 1-Acyl-sn-glycero-3-phosphoglycerol (n-C18:1) + H+ + Octadecenoate (n-C18:1) | periplasm | - | WP_051335935.1 | -
Lysophospholipase L1 (2-acylglycerophosphoglycerol, n-C18:1) (periplasm) | 1-Acyl-sn-glycero-3-phosphoglycerol (n-C18:1) + H2O => Glycerophosphoglycerol + H+ + Octadecenoate (n-C18:1) | periplasm | - | WP_027391475.1 | -
Phosphatidylglycerol phosphate phosphatase (periplasm, n-C14:0) | H2O + Phosphatidylglycerophosphate (ditetradecanoyl, n-C14:0) => Phosphatidylglycerol (ditetradecanoyl, n-C14:0) + Phosphate | periplasm | - | - | -
Phosphatidylglycerol phosphate phosphatase (periplasm, n-C14:1) | H2O + Phosphatidylglycerophosphate (ditetradec-7-enoyl, n-C14:1) => Phosphatidylglycerol (ditetradec-7-enoyl, n-C14:1) + Phosphate | periplasm | - | - | -
Phosphatidylglycerol phosphate phosphatase (periplasm, n-C16:0) | H2O + Phosphatidylglycerophosphate (dihexadecanoyl, n-C16:0) => Phosphatidylglycerol (dihexadecanoyl, n-C16:0) + Phosphate | periplasm | 3.1.3.27 | - | -
Phosphatidylglycerol phosphate phosphatase (periplasm, n-C16:1) | H2O + Phosphatidylglycerophosphate (dihexadec-9-enoyl, n-C16:1) => Phosphatidylglycerol (dihexadec-9-enoyl, n-C16:1) + Phosphate | periplasm | 3.1.3.27 | - | -
Phosphatidylglycerol phosphate phosphatase (periplasm, n-C18:0) | H2O + Phosphatidylglycerophosphate (dioctadecanoyl, n-C18:0) => Phosphatidylglycerol (dioctadecanoyl, n-C18:0) + Phosphate | periplasm | 3.1.3.27 | - | -
Phosphatidylglycerol phosphate phosphatase (periplasm, n-C18:1) | H2O + Phosphatidylglycerophosphate (dioctadec-11-enoyl, n-C18:1) => Phosphatidylglycerol (dioctadec-11-enoyl, n-C18:1) + Phosphate | periplasm | 3.1.3.27 | - | -
Phospholipase A1 (phosphatidylethanolamine, n-C16:0) (periplasm) | H2O + Phosphatidylethanolamine (dihexadecanoyl, n-C16:0) => 2-Acyl-sn-glycero-3-phosphoethanolamine (n-C16:0) + H+ + Hexadecanoate (n-C16:0) | periplasm | 3.1.1.32 | WP_051335935.1 | -
Phospholipase A1 (phosphatidylethanolamine, n-C18:0) (periplasm) | H2O + Phosphatidylethanolamine (dioctadecanoyl, n-C18:0) => 2-Acyl-sn-glycero-3-phosphoethanolamine (n-C18:0) + H+ + Octadecanoate (n-C18:0) | periplasm | 3.1.1.32 | WP_051335935.1 | -
Phospholipase A2 (phosphatidylethanolamine, n-C12:0) (periplasm) | H2O + Phosphatidylethanolamine (didodecanoyl, n-C12:0) => 1-Acyl-sn-glycero-3-phosphoethanolamine (n-C12:0) + Dodecanoate (n-C12:0) + H+ | periplasm | - | WP_051335935.1 | -
Lysophospholipase L1 (2-acylglycerophosphoethanolamine, n-C12:0) (periplasm) | 1-Acyl-sn-glycero-3-phosphoethanolamine (n-C12:0) + H2O => Dodecanoate (n-C12:0) + Sn-Glycero-3-phosphoethanolamine + H+ | periplasm | - | WP_027391475.1 | -
Phospholipase A2 (phosphatidylethanolamine, n-C14:0) (periplasm) | H2O + Phosphatidylethanolamine (ditetradecanoyl, n-C14:0) => 1-Acyl-sn-glycero-3-phosphoethanolamine (n-C14:0) + H+ + Tetradecanoate (n-C14:0) | periplasm | - | WP_051335935.1 | -
Lysophospholipase L1 (2-acylglycerophosphoethanolamine, n-C14:0) (periplasm) | 1-Acyl-sn-glycero-3-phosphoethanolamine (n-C14:0) + H2O => Sn-Glycero-3-phosphoethanolamine + H+ + Tetradecanoate (n-C14:0) | periplasm | - | WP_027391475.1 | -
Phospholipase A2 (phosphatidylethanolamine, n-C14:1) (periplasm) | H2O + Phosphatidylethanolamine (ditetradec-7-enoyl, n-C14:1) => 1-Acyl-sn-glycero-3-phosphoethanolamine (n-C14:1) + H+ + Tetradecenoate (n-C14:1) | periplasm | - | WP_051335935.1 | -
Lysophospholipase L1 (2-acylglycerophosphoethanolamine, n-C14:1) (periplasm) | 1-Acyl-sn-glycero-3-phosphoethanolamine (n-C14:1) + H2O => Sn-Glycero-3-phosphoethanolamine + H+ + Tetradecenoate (n-C14:1) | periplasm | - | WP_027391475.1 | -
Phospholipase A2 (phosphatidylethanolamine, n-C16:0) (periplasm) | H2O + Phosphatidylethanolamine (dihexadecanoyl, n-C16:0) => 1-Acyl-sn-glycero-3-phosphoethanolamine (n-C16:0) + H+ + Hexadecanoate (n-C16:0) | periplasm | - | WP_051335935.1 | -
Lysophospholipase L1 (2-acylglycerophosphoethanolamine, n-C16:0) (periplasm) | 1-Acyl-sn-glycero-3-phosphoethanolamine (n-C16:0) + H2O => Sn-Glycero-3-phosphoethanolamine + H+ + Hexadecanoate (n-C16:0) | periplasm | - | WP_027391475.1 | -
Phospholipase A2 (phosphatidylethanolamine, n-C16:1) (periplasm) | H2O + Phosphatidylethanolamine (dihexadec-9enoyl, n-C16:1) => 1-Acyl-sn-glycero-3-phosphoethanolamine (n-C16:1) + H+ + Hexadecenoate (n-C16:1) | periplasm | - | WP_051335935.1 | -
Lysophospholipase L1 (2-acylglycerophosphoethanolamine, n-C16:1) (periplasm) | 1-Acyl-sn-glycero-3-phosphoethanolamine (n-C16:1) + H2O => Sn-Glycero-3-phosphoethanolamine + H+ + Hexadecenoate (n-C16:1) | periplasm | - | WP_027391475.1 | -
Phospholipase A2 (phosphatidylethanolamine, n-C18:0) (periplasm) | H2O + Phosphatidylethanolamine (dioctadecanoyl, n-C18:0) => 1-Acyl-sn-glycero-3-phosphoethanolamine (n-C18:0) + H+ + Octadecanoate (n-C18:0) | periplasm | - | WP_051335935.1 | -
Lysophospholipase L1 (2-acylglycerophosphoethanolamine, n-C18:0) (periplasm) | 1-Acyl-sn-glycero-3-phosphoethanolamine (n-C18:0) + H2O => Sn-Glycero-3-phosphoethanolamine + H+ + Octadecanoate (n-C18:0) | periplasm | - | WP_027391475.1 | -
Phospholipase A2 (phosphatidylethanolamine, n-C18:1) (periplasm) | H2O + Phosphatidylethanolamine (dioctadec-11-enoyl, n-C18:1) => 1-Acyl-sn-glycero-3-phosphoethanolamine (n-C18:1) + H+ + Octadecenoate (n-C18:1) | periplasm | - | WP_051335935.1 | -
Lysophospholipase L1 (2-acylglycerophosphoethanolamine, n-C18:1) (periplasm) | 1-Acyl-sn-glycero-3-phosphoethanolamine (n-C18:1) + H2O => Sn-Glycero-3-phosphoethanolamine + H+ + Octadecenoate (n-C18:1) | periplasm | - | WP_027391475.1 | -

Subsystem: Glycerophospholipid metabolism